Phenylalanine metabolism - Salinibacter ruber DSM 13855
KEGG pathway sru00360
Organism: Salinibacter ruber DSM 13855 (Prokaryotes > Bacteria > Rhodothermota > Salinibacter)
Derived from the reference map by orthology, which does not show that the pathway is active here.
Class: Metabolism > Amino acid metabolism

[Reactions]
(3S)-3-Hydroxyadipyl-CoA => 3-Oxoadipyl-CoA. (3S)-3-Hydroxyadipyl-CoA + NAD+ <=> 3-Oxoadipyl-CoA + NADH + H+ (R06941, EC 1.1.1.157). Catalysed by 3-hydroxybutyryl-CoA dehydrogenase: SRU_1413.
Phenylpyruvate <=> L-Phenylalanine. L-Phenylalanine + 2-Oxoglutarate <=> Phenylpyruvate + L-Glutamate (R00694, EC 2.6.1.1, 2.6.1.9). Catalysed by aspartate aminotransferase: SRU_0938; histidinol-phosphate aminotransferase: hisC (SRU_2128).
Phenylpyruvate => 2-Hydroxyphenylacetate. Phenylpyruvate + Oxygen <=> 2-Hydroxyphenylacetate + CO2 (R01372, EC 1.13.11.27). Catalysed by 4-hydroxyphenylpyruvate dioxygenase: hppD (SRU_1370).
D-Phenylalanine <=> Phenylpyruvate. D-Phenylalanine + 2-Oxoglutarate <=> Phenylpyruvate + D-Glutamate (R01582, EC 2.6.1.21). Catalysed by D-alanine transaminase: SRU_0542.
2-Phenylacetamide => Phenylacetic acid. 2-Phenylacetamide + H2O <=> Phenylacetic acid + Ammonia (R02540, EC 3.5.1.4). Catalysed by amidase: SRU_0414.
L-Phenylalanine => 2-Phenylacetamide. L-Phenylalanine + Oxygen <=> 2-Phenylacetamide + CO2 (R00698, EC 1.11.1.21). Catalysed by catalase-peroxidase: katG (SRU_2405).
L-Phenylalanine => Phenethylamine. L-Phenylalanine <=> Phenethylamine + CO2 (R00699, EC 4.1.1.28). Catalysed by aromatic-L-amino-acid/L-tryptophan decarboxylase: SRU_1258.
Phenethylamine <=> Phenylacetaldehyde. Phenethylamine + Oxygen + H2O <=> Phenylacetaldehyde + Ammonia + Hydrogen peroxide (R02613, EC 1.4.3.4). Catalysed by monoamine oxidase: SRU_0427.
L-Phenylalanine => L-Tyrosine. Tetrahydrobiopterin + L-Phenylalanine + Oxygen <=> Dihydrobiopterin + L-Tyrosine + H2O (R01795, EC 1.14.16.1). Catalysed by phenylalanine-4-hydroxylase: SRU_2069.
